Homocysteine biosynthesis

Organism: Medicago truncatula
Source: Plant Reactome R-MTR-1119450; GO: obsolete homocysteine biosynthetic process (GO:0071268)

Inferred computationally, by protein orthology, from the curated rice pathway; names of forms and residue numbers follow that pathway's proteins.

Parent pathway: Amino acid biosynthesis

Steps:

Reaction 1: Homoserine O-acetyltransferase
homoserine + Ac-CoA → O-acetyl-L-homoserine + CoA-SH
Compartment: cytosol
Catalysed by: Homologues of hydrolase (LOC_OS02G47780.1), homoserine O-acetyltransferase activity (EC 2.3.1.31)
Where:
  homoserine = L-homoserine
  Ac-CoA = acetyl-CoA(4-)
  CoA-SH = coenzyme A(4-)
  Homologues of hydrolase (LOC_OS02G47780.1) = any of gene29202, LOC11426441, LOC11408176, LOC11409564

Participating genes (4): LOC11408176, LOC11409564, LOC11426441, gene29202